Sec pathway in Hydrogenophaga PBC

Genome GCF_000263795.2 (Betaproteobacteria); 8 of 9 orthologous groups present.

- SecA, Preprotein translocase subunit SecA (COG0653): Q5W_RS02405 (WP_069902717.1, 917 aa)
- SecB, Preprotein translocase subunit SecB (COG1952): Q5W_RS16480 (WP_009520609.1, 152 aa)
- SecE, Preprotein translocase subunit SecE (COG0690): Q5W_RS20960 (WP_009516211.1, 127 aa)
- SecG, Protein translocase subunit SecG (COG1314): Q5W_RS13595 (WP_009520162.1, 136 aa)
- SecY, Preprotein translocase subunit SecY (COG0201): Q5W_RS18375 (WP_009514920.1, 439 aa)
- Srp, Signal recognition particle GTPase Srp/Ffh (COG0541): Q5W_RS02810 (WP_009516578.1, 465 aa)
- FtsY, Signal recognition particle GTPase FtsY (COG0552): Q5W_RS15585 (WP_009519894.1, 350 aa)
- YidC, Membrane protein insertase Oxa1/YidC/SpoIIIJ (COG0706): Q5W_RS23095 (WP_009516948.1, 571 aa)
Not found in this genome: Oxa1 (COG1422)
